Streptomycin biosynthesis in Bacillus sanguinis
Subsystem of 2817476.3 (emmamglass/ProbioticsAndWomensHealth), a genome-scale metabolic model of Bacillus sanguinis. It holds 8 reactions and 18 genes.
The model file names no subsystems; reactions are grouped by the subsystem or pathway that their identifiers have in BiGG, VMH, KEGG or MetaCyc, so a group may be only a fragment of its pathway.
Identifiers like bce:BC0441 are KEGG genes, often of other species, which seem to stand in for this genome's matching genes.

- D-Glucose + ATP ⇌ ADP + H+ + D-glucose-6-phosphate in the cytosol. Hexokinase (EC 2.7.1.1, 2.7.1.2), encoded by bce:BC0441 or aqt:FN924_15425 or mnr:ACZ75_24340 or myl:C3E77_01360 or ban:BA_4487 or aon:DEH84_11885.
- Streptomycin + ATP ⇌ Streptomycin 6-phosphate + ADP + H+ in the cytosol. ATP:streptomycin 6-phosphotransferase (EC 2.7.1.72), encoded by cbd:CBUD_1665.
- Glucose-1-phosphate + TTP ⇌ PPi + dTDPglucose in the cytosol. Dttp:Alpha-D-Glucose-1-Phosphate Thymidylyltransferase (EC 2.7.7.24), encoded by ggh:GHH_c34020 or btro:FJR70_28290.
- dTDPglucose → H2O + dTDP-4-oxo-6-deoxy-D-glucose in the cytosol. Dtdp-Glucose 4,6-Dehydratase (EC 4.2.1.46), encoded by btro:FJR70_28300 or baci:B1NLA3E_19915.
- dTDP-4-oxo-6-deoxy-D-glucose ⇌ dTDP-4-oxo-L-rhamnose in the cytosol. dTDP-4-dehydro-6-deoxy-D-glucose 3,5-epimerase (EC 5.1.3.13), encoded by baci:B1NLA3E_19920 or bty:Btoyo_3853.
- dTDP-4-oxo-L-rhamnose + NADPH + H+ ⇌ dTDP-rhamnose + NADP in the cytosol. Dtdp-4-Dehydrorhamnose Reductase (EC 1.1.1.133), encoded by baci:B1NLA3E_19910 or btro:FJR70_28305.
- Inositol 3-phosphate + H2O → Phosphate + L-Inositol in the cytosol. Myo-Inositol-1(Or 4)-Monophosphatase (EC 3.1.3.25), encoded by bwd:CT694_21275 or eat:EAT1b_2794.
- L-Inositol + NAD ⇌ 2-Inosose + NADH + H+ in the cytosol. myo-Inositol:NAD+ 2-oxidoreductase (EC 1.1.1.18), encoded by tkr:C7K43_01840.